tRNA modification in Hankyongella ginsenosidimutans W1-2-3

Genome GCF_005144965.1 (Alphaproteobacteria); 26 of 67 orthologous groups present.

- MiaA, tRNA A37 N6-isopentenylltransferase MiaA (COG0324; EC 2.5.1.75): E6W36_RS20550 (WP_281277495.1, 145 aa), E6W36_RS20555 (WP_281277496.1, 150 aa)
  adenosine(37) in tRNA + dimethylallyl diphosphate = N(6)-dimethylallyladenosine(37) in tRNA + diphosphate
- MiaB, tRNA A37 methylthiotransferase MiaB (COG0621; EC 2.8.4.3): E6W36_RS09660 (WP_222872458.1, 417 aa)
  N(6)-dimethylallyladenosine(37) in tRNA + (sulfur carrier)-SH + AH2 + 2 S-adenosyl-L-methionine = 2-methylsulfanyl-N(6)-dimethylallyladenosine(37) in tRNA + (sulfur carrier)-H + 5'-deoxyadenosine + L-methionine + A + S-adenosyl-L-homocysteine + 2 H(+)
- TsaB, tRNA A37 threonylcarbamoyladenosine modification protein TsaB (COG1214): E6W36_RS03605 (WP_246048096.1, 166 aa)
- TsaC, tRNA A37 threonylcarbamoyladenosine synthetase subunit TsaC/SUA5/YrdC (COG0009; EC 2.7.7.87): E6W36_RS21020 (WP_281277557.1, 73 aa)
  L-threonine + hydrogencarbonate + ATP = L-threonylcarbamoyladenylate + diphosphate + H2O
- TsaE, tRNA A37 threonylcarbamoyladenosine biosynthesis protein TsaE (COG0802): E6W36_RS02420 (WP_246048037.1, 119 aa)
- MnmA, tRNA U34 2-thiouridine synthase MnmA/TrmU, contains the PP-loop ATPase domain (COG0482; EC 2.8.1.13): E6W36_RS04730 (WP_222873920.1, 376 aa)
  S-sulfanyl-L-cysteinyl-[protein] + uridine(34) in tRNA + AH2 + ATP = 2-thiouridine(34) in tRNA + L-cysteinyl-[protein] + A + AMP + diphosphate + H(+)
- MnmC, tRNA U34 5-methylaminomethyl-2-thiouridine-forming methyltransferase MnmC (COG4121; EC 2.1.1.61): E6W36_RS05435 (WP_222873978.1, 268 aa)
  5-aminomethyl-2-thiouridine(34) in tRNA + S-adenosyl-L-methionine = 5-methylaminomethyl-2-thiouridine(34) in tRNA + S-adenosyl-L-homocysteine + H(+)
- MnmE, tRNA U34 5-carboxymethylaminomethyl modifying GTPase MnmE/TrmE (COG0486): E6W36_RS18385 (WP_246048217.1, 50 aa), E6W36_RS18390 (WP_246048218.1, 195 aa), E6W36_RS18395 (WP_246048283.1, 183 aa)
- PcnB, tRNA nucleotidyltransferase/poly(A) polymerase (COG0617; EC 2.7.7.72): E6W36_RS17260 (WP_246047932.1, 133 aa), E6W36_RS17265 (WP_246047934.1, 99 aa), E6W36_RS17270 (WP_246047936.1, 183 aa)
  a tRNA precursor + 2 CTP + ATP = a tRNA with a 3' CCA end + 3 diphosphate
- QueA, S-adenosylmethionine:tRNA-ribosyltransferase-isomerase (queuine synthetase) (COG0809; EC 2.4.99.17): E6W36_RS06290 (WP_222874094.1, 345 aa)
  7-aminomethyl-7-carbaguanosine(34) in tRNA + S-adenosyl-L-methionine = epoxyqueuosine(34) in tRNA + adenine + L-methionine + 2 H(+)
- QueC, 7-cyano-7-deazaguanine synthase (queuosine biosynthesis) (COG0603; EC 6.3.4.20): E6W36_RS03230 (WP_222873731.1, 228 aa)
  7-carboxy-7-carbaguanine + NH4(+) + 2 ATP = 7-cyano-7-carbaguanine + 2 AMP + 2 diphosphate + 2 H(+)
- QueD, 6-pyruvoyl-tetrahydropterin synthase (COG0720; EC 4.1.2.50): E6W36_RS00500 (WP_222873415.1, 126 aa)
  7,8-dihydroneopterin 3'-triphosphate + H2O = 6-carboxy-5,6,7,8-tetrahydropterin + triphosphate + acetaldehyde + 2 H(+)
- QueFC, NADPH-dependent 7-cyano-7-deazaguanine reductase QueF, C-terminal domain (COG0780; EC 1.7.1.13): E6W36_RS07775 (WP_246048289.1, 137 aa)
  7-aminomethyl-7-carbaguanine + 2 NADP(+) = 7-cyano-7-carbaguanine + 2 NADPH + 3 H(+)
- SpoU, tRNA G18 (ribose-2'-O)-methylase SpoU (COG0566; EC 2.1.1.34): E6W36_RS05635 (WP_222874001.1, 235 aa)
  guanosine(18) in tRNA + S-adenosyl-L-methionine = 2'-O-methylguanosine(18) in tRNA + S-adenosyl-L-homocysteine + H(+)
- TadA, tRNA(Arg) A34 adenosine deaminase TadA (COG0590; EC 3.5.4.33): E6W36_RS05505 (WP_222873987.1, 153 aa)
  adenosine(34) in tRNA + H2O + H(+) = inosine(34) in tRNA + NH4(+)
- RluF, tRNA(Tyr)-35 pseudouridylate synthase RluF (COG1187): E6W36_RS04580 (WP_222873899.1, 282 aa)
- TilS, tRNA(Ile)-lysidine synthase TilS/MesJ or tRNA-C32 2-thiocytidine synthase TtcA (COG0037; EC 6.3.4.19;EC 2.8.1.-): E6W36_RS11060 (WP_222872627.1, 294 aa), E6W36_RS20740 (WP_222872628.1, 102 aa)
  cytidine(34) in tRNA(Ile2) + L-lysine + ATP = lysidine(34) in tRNA(Ile2) + AMP + diphosphate + H(+)
- Trm4, tRNA-C34 or C48 C5-methylase Trm4/Trm9 (COG0144; EC:2.1.1.229;EC 2.1.1.-): E6W36_RS14695 (WP_222873064.1, 371 aa)
  5-(carboxymethyl)uridine(34) in tRNA + S-adenosyl-L-methionine = 5-(2-methoxy-2-oxoethyl)uridine(34) in tRNA + S-adenosyl-L-homocysteine
- Trm7, tRNA-C32/G34 (ribose-2'-O)-methylase Trm7 (COG0293; EC 2.1.1.205): E6W36_RS14685 (WP_222873063.1, 235 aa)
  cytidine(32)/guanosine(34) in tRNA + 2 S-adenosyl-L-methionine = 2'-O-methylcytidine(32)/2'-O-methylguanosine(34) in tRNA + 2 S-adenosyl-L-homocysteine + 2 H(+)
- TrmA, tRNA/tmRNA/rRNA uracil-C5-methylase, TrmA/RlmC/RlmD family (COG2265; EC 2.1.1.35;EC 2.1.1.189;EC 2.1.1.190): E6W36_RS07570 (WP_222874239.1, 407 aa)
  uridine(54) in tRNA + S-adenosyl-L-methionine = 5-methyluridine(54) in tRNA + S-adenosyl-L-homocysteine + H(+); uridine(747) in 23S rRNA + S-adenosyl-L-methionine = 5-methyluridine(747) in 23S rRNA + S-adenosyl-L-homocysteine + H(+); uridine(1939) in 23S rRNA + S-adenosyl-L-methionine = 5-methyluridine(1939) in 23S rRNA + S-adenosyl-L-homocysteine + H(+)
- TrmJ, tRNA-C32,U32 (ribose-2'-O)-methylase TrmJ or a related methyltransferase (COG0565; EC 2.1.1.200): E6W36_RS00450 (WP_222873407.1, 250 aa)
  (1) cytidine(32) in tRNA + S-adenosyl-L-methionine = 2'-O-methylcytidine(32) in tRNA + S-adenosyl-L-homocysteine + H(+). (2) uridine(32) in tRNA + S-adenosyl-L-methionine = 2'-O-methyluridine(32) in tRNA + S-adenosyl-L-homocysteine + H(+)
- Dcm, tRNA-C38 C5-methylase DNMT2/TRDMT1 (COG0270; EC 2.1.1.204): E6W36_RS00725 (WP_246047897.1, 335 aa)
  cytidine(38) in tRNA + S-adenosyl-L-methionine = 5-methylcytidine(38) in tRNA + S-adenosyl-L-homocysteine + H(+)
- CmoM, tRNA-U34 5-carboxymethoxyuridine methylase CmoM (COG2227; EC:2.1.1.-): E6W36_RS03875 (WP_222873809.1, 122 aa), E6W36_RS06000 (WP_222874052.1, 180 aa), E6W36_RS12865 (WP_222872847.1, 249 aa), E6W36_RS13375 (WP_246047713.1, 207 aa)
- TapT, tRNA-U47 aminocarboxypropyltransferase TapT (COG1187; EC:2.5.1.25): E6W36_RS04580 (WP_222873899.1, 282 aa)
  a uridine in tRNA + S-adenosyl-L-methionine = a 3-[(3S)-3-amino-3-carboxypropyl]uridine in tRNA + S-methyl-5'-thioadenosine + H(+)
- TrmL, tRNA(Leu) C34 or U34 (ribose-2'-O)-methylase TrmL, contains SPOUT domain (COG0219; EC 2.1.1.207): E6W36_RS16395 (WP_222874528.1, 157 aa)
  (1) cytidine(34) in tRNA + S-adenosyl-L-methionine = 2'-O-methylcytidine(34) in tRNA + S-adenosyl-L-homocysteine + H(+). (2) 5-carboxymethylaminomethyluridine(34) in tRNA(Leu) + S-adenosyl-L-methionine = 5-carboxymethylaminomethyl-2'-O-methyluridine(34) in tRNA(Leu) + S-adenosyl-L-homocysteine + H(+)
- TruA, tRNA-U38,U39,U40 pseudouridine synthase TruA (COG0101; EC 5.4.99.12): E6W36_RS00520 (WP_222873417.1, 251 aa)
  uridine(38/39/40) in tRNA = pseudouridine(38/39/40) in tRNA
Not found in this genome: DusA (COG0042), MiaE (COG4445), TsaD (COG0533), TcdA (COG1179), Bud32 (COG3642), Pcc1 (COG2892), Trm11 (COG1041), TrmB (COG0220), TrmD (COG0336), MnmG (COG0445), QueE (COG0602), QueG (COG1600), CCA1 (COG1746), Cgi121 (COG1617), Gcd14 (COG2519), Pus10 (COG1258), SEN2 (COG1676), SelU (COG2603), Tan1 (COG1818), Tgt (COG0343), Thg1 (COG4021), TiaS (COG1571), TmcA (COG1444), TmcAL (COG1323), Trl1 (COG5324), Trm5 (COG2520), TrmFO (COG1206), CmoB (COG0500), TrmK (COG2384), TrmN6 (COG4123), TrmO (COG1720), TrmR (COG4122), TrmY (COG1901), Trm1 (COG1867), Trm10 (COG2419), Trm14 (COG0116), TruB (COG0130), TruD (COG0585), Tyw1 (COG0731), Tyw3 (COG1590),  (COG2117)
